Nitrate reduction (assimilation) in Leptospira hartskeerlii

Class: Nitrogen metabolism. Proteins placed by automatic annotation (unreviewed entries).

Other members. Genes: CH357_01695 (A0A2M9XHZ7)
